Putrescine degradation in Brenneria rubrifaciens

Class: Amine and polyamine degradation. Proteins placed by automatic annotation (unreviewed entries).

Sub-pathway: 4-aminobutanal from putrescine (transaminase route)
Step 1 of 1: diamine transaminase (EC 2.6.1.29); putrescine--2-oxoglutarate transaminase (EC 2.6.1.82). Genes: ygjG (EH207_07685, A0A4P8QW29)
  an alkane-alpha,omega-diamine + 2-oxoglutarate = an omega-aminoaldehyde + L-glutamate [RHEA:18217]
  cadaverine + 2-oxoglutarate = 5-aminopentanal + L-glutamate [RHEA:61624]
  putrescine + 2-oxoglutarate = 1-pyrroline + L-glutamate + H2O [RHEA:12268]
Step 1 of 1: putrescine--2-oxoglutarate transaminase (EC 2.6.1.82); diamine transaminase (EC 2.6.1.29). Genes: ygjG (EH207_11270, A0A4P8R090)
  cadaverine + 2-oxoglutarate = 5-aminopentanal + L-glutamate [RHEA:61624]
  putrescine + 2-oxoglutarate = 1-pyrroline + L-glutamate + H2O [RHEA:12268]
  an alkane-alpha,omega-diamine + 2-oxoglutarate = an omega-aminoaldehyde + L-glutamate [RHEA:18217]

Sub-pathway: 4-aminobutanoate from 4-aminobutanal
Step 1 of 1: aminobutyraldehyde dehydrogenase (EC 1.2.1.19). Genes: patD (EH207_11275, A0A4P8QXT5), patD (EH207_07675, A0A4V1F9Q6)
  4-aminobutanal + NAD(+) + H2O = 4-aminobutanoate + NADH + 2 H(+) [RHEA:19105]
  5-aminopentanal + NAD(+) + H2O = 5-aminopentanoate + NADH + 2 H(+) [RHEA:61632]
